Virion - Lassa virus and SFTS virus - Myotis daubentonii (Daubenton's bat)
KEGG pathway mdt03273
Organism: Myotis daubentonii (Daubenton's bat) (Eukaryotes > Animals > Mammals > Chiroptera)
Projected from a reference pathway through KEGG orthologs, so not all of it need apply to this organism.
Class: Genetic Information Processing > Information processing in viruses

[Genes]
  DAG1 (132215856): dystroglycan 1 [K06265]
  TFRC (132230292): transferrin receptor protein 1 isoform X1 [K06503]
  LAMP2 (132224208): lysosomal-associated membrane protein 1/2 [K06528]
  LAMP1 (132228561): lysosomal-associated membrane protein 1/2 [K06528]
  132234658: C-type lectin domain family 4 member L/M [K06563]
  MYH14 (132216177): myosin heavy chain 9/10/11/14 [K10352]
  MYH10 (132218025): myosin heavy chain 9/10/11/14 [K10352]
  MYH9 (132227024): myosin heavy chain 9/10/11/14 [K10352]
  MYH11 (132233118): myosin heavy chain 9/10/11/14 [K10352]
  PCDH7 (132220542): protocadherin delta 1 [K16498]
  PCDH11X (132224204): protocadherin delta 1 [K16498]
  PCDH20 (132228424): protocadherin delta 1 [K16498]
  PCDH9 (132228427): protocadherin delta 1 [K16498]
  PCDH1 (132235782): protocadherin delta 1 [K16498]
